Organism: Vanilla planifolia
Source: MapMan bin assignment (PLAZA 5.0)

Genes assigned to this bin (2):
- HPP92_025445
- HPP92_025493

MapMan bin: Protein modification > glycosylation > N-linked glycosylation > oligosaccharyl transferase (OST) complex > component OST2
Identifier: 18.1.1.5.2
Parent bin: Protein modification > glycosylation > N-linked glycosylation > oligosaccharyl transferase (OST) complex
